# RNA biosynthesis > RNA polymerase I-dependent transcription > CCG-interacting transcriptional regulator (CBP)

Organism: Selaginella moellendorffii
Source: MapMan bin assignment (PLAZA 5.0)

Genes assigned to this bin (1):
- SMO351G0555

Identifier: 15.2.4
Parent bin: RNA biosynthesis > RNA polymerase I-dependent transcription
